16S rRNA modification in Nocardioides JS614

Genome GCF_000015265.1 (Actinomycetota); 11 of 16 orthologous groups present.

- RsmA, 16S rRNA A1518 and A1519 N6-dimethyltransferase RsmA/KsgA/DIM1 (COG0030; EC 2.1.1.182): NOCA_RS20970 (WP_011757285.1, 297 aa)
- RsmB, 16S rRNA C967 or C1407 C5-methylase, RsmB/RsmF family (COG0144; EC 2.1.1.176): NOCA_RS13845 (WP_011755889.1, 472 aa)
- RsmC, 16S rRNA G1207 or 23S rRNA G1835 methylase RsmC/RlmG (COG2813; EC 2.1.1.172;EC 2.1.1.174): NOCA_RS21040 (WP_011757299.1, 205 aa)
- RsmD, 16S rRNA G966 N2-methylase RsmD (COG0742; EC 2.1.1.171): NOCA_RS18105 (WP_011756720.1, 198 aa)
- RsmE, 16S rRNA U1498 N3-methylase RsmE (COG1385; EC 2.1.1.193): NOCA_RS11065 (WP_011755362.1, 246 aa)
- RsmG, 16S rRNA G527 N7-methylase RsmG (COG0357; EC 2.1.1.170): NOCA_RS25225 (WP_011758118.1, 250 aa)
- RmsH, 16S rRNA C1402 N4-methylase RsmH (COG0275; EC 2.1.1.199): NOCA_RS17045 (WP_011756507.1, 319 aa)
- RsmI, 16S rRNA C1402 (ribose-2'-O) methylase RsmI (COG0313; EC 2.1.1.198): NOCA_RS20990 (WP_049774428.1, 286 aa)
- RimM, 16S rRNA maturation factor RimM (COG0806): NOCA_RS17965 (WP_011756693.1, 184 aa)
- RsuA, 16S rRNA U516 or 23S rRNA U2605 pseudouridylate synthase RsuA (COG1187; EC 5.4.99.19): NOCA_RS14130 (WP_011755942.1, 251 aa)
- YbeY, 16S rRNA maturation RNase YbeY (COG0319): NOCA_RS11105 (WP_011755370.1, 149 aa)
Not found in this genome: IMP4 (COG2136), Nop10 (COG2260), Tsr3 (COG2042), GAR1 (COG3277), RlmE (COG0293)
